Gluconeogenesis in Klebsiella pneumoniae subsp. pneumoniae HS11286

Class: Carbohydrate biosynthesis. Proteins placed by automatic annotation (unreviewed entries).

Member: fructose-bisphosphatase (EC 3.1.3.11). Genes: fbp (KPHS_04690, A0A0H3GMG0)
  beta-D-fructose 1,6-bisphosphate + H2O = beta-D-fructose 6-phosphate + phosphate [RHEA:11064]
Member: pyruvate, water dikinase (EC 2.7.9.2). Genes: KPHS_31520 (A0A0H3GPJ4)
  pyruvate + ATP + H2O = phosphoenolpyruvate + AMP + phosphate + 2 H(+) [RHEA:11364]
Member: glucose-6-phosphate isomerase (EC 5.3.1.9). Genes: pgi (KPHS_02470, A0A0H3GGT9)
  alpha-D-glucose 6-phosphate = beta-D-fructose 6-phosphate [RHEA:11816]
Member: triose-phosphate isomerase (EC 5.3.1.1). Genes: tpiA (KPHS_51710, A0A0H3H4K9)
  D-glyceraldehyde 3-phosphate = dihydroxyacetone phosphate [RHEA:18585]
Member: phosphoenolpyruvate carboxykinase (ATP) (EC 4.1.1.49). Genes: pckA (KPHS_32890, A0A0H3GUJ9), pckA (KPHS_49250, A0A0H3GWS6)
  oxaloacetate + ATP = phosphoenolpyruvate + ADP + CO2 [RHEA:18617]
